A KEGG organism pathway
Organism: Streptococcus agalactiae NEM316 (serotype III) (Prokaryotes > Bacteria > Bacilli > Streptococcus)
Derived from the reference map by orthology, which does not show that the pathway is active here.

Genes:
gbs1522: Unknown [K03076]
secY: Unknown [K03076]
gbs2019: Unknown [K03073]
gbs1549: Unknown [K03075]
gbs1904: unknown [K03210]
gbs0444: Unknown [K03217]
gbs1657: Unknown [K03217]
gbs1518: Unknown [K03070; EC 7.4.2.8]
gbs1731: Unknown [K03070; EC 7.4.2.8]
gbs1017: Unknown [K03106; EC 3.6.5.4]
gbs0749: Unknown [K03110]
gbs0932: unknown [K03100; EC 3.4.21.89]
gbs1768: Unknown [K03100; EC 3.4.21.89]
gbs1436: Unknown [K03101; EC 3.4.23.36]

The pathway described above: Protein export - Streptococcus agalactiae NEM316 (serotype III)
KEGG pathway san03060
Class: Genetic Information Processing > Folding, sorting and degradation
